Chemical carcinogenesis - DNA adducts - Camelus bactrianus (Bactrian camel)
KEGG pathway cbai05204
Organism: Camelus bactrianus (Bactrian camel) (Eukaryotes > Animals > Mammals > Artiodactyla)
The steps and any description are KEGG's general ones. This genome's genes are matched to them by orthology.
Class: Human Diseases > Cancer: overview

## Genes
- 105070208: carbonyl reductase [NADPH] 1 [K00079; EC 1.1.1.184, 1.1.1.189, 1.1.1.197]
- 105071173: LOW QUALITY PROTEIN: arylamine N-acetyltransferase 1-like [K00622; EC 2.3.1.5]
- 105063571: UDP-glucuronosyltransferase 1-7-like [K00699; EC 2.4.1.17]
- 105063572: UDP-glucuronosyltransferase 1-1-like [K00699; EC 2.4.1.17]
- 105063909: UDP-glucuronosyltransferase 2B31-like [K00699; EC 2.4.1.17]
- 105063910: UDP-glucuronosyltransferase 2C1-like [K00699; EC 2.4.1.17]
- 105078894: UDP-glucuronosyltransferase 2B31-like [K00699; EC 2.4.1.17]
- UGT2A1 (105080417): UDP-glucuronosyltransferase 2A1 isoform X1 [K00699; EC 2.4.1.17]
- 105080418: UDP-glucuronosyltransferase 2C1-like isoform X1 [K00699; EC 2.4.1.17]
- MGST1 (105062266): microsomal glutathione S-transferase 1 [K00799; EC 2.5.1.18]
- 105063655: glutathione S-transferase Mu 1-like isoform X1 [K00799; EC 2.5.1.18]
- 105063656: glutathione S-transferase Mu 1 isoform X1 [K00799; EC 2.5.1.18]
- 105063657: LOW QUALITY PROTEIN: glutathione S-transferase Mu 1-like [K00799; EC 2.5.1.18]
- GSTM4 (105063659): LOW QUALITY PROTEIN: glutathione S-transferase Mu 4 [K00799; EC 2.5.1.18]
- GSTM3 (105063660): glutathione S-transferase Mu 3 isoform X1 [K00799; EC 2.5.1.18]
- MGST3 (105068047): microsomal glutathione S-transferase 3 [K00799; EC 2.5.1.18]
- MGST2 (105068693): microsomal glutathione S-transferase 2 [K00799; EC 2.5.1.18]
- 105069337: glutathione S-transferase theta-1 isoform X1 [K00799; EC 2.5.1.18]
- GSTT2 (105069338): glutathione S-transferase theta-2 isoform X1 [K00799; EC 2.5.1.18]
- 105069339: glutathione S-transferase theta-4-like [K00799; EC 2.5.1.18]
- GSTO2 (105081676): glutathione S-transferase omega-2 [K00799; EC 2.5.1.18]
- GSTO1 (105081677): glutathione S-transferase omega-1 [K00799; EC 2.5.1.18]
- 105083867: glutathione S-transferase A1 isoform X1 [K00799; EC 2.5.1.18]
- GSTA4 (105083868): glutathione S-transferase A4 [K00799; EC 2.5.1.18]
- 105083931: glutathione S-transferase-like [K00799; EC 2.5.1.18]
- 105083932: glutathione S-transferase A4-like [K00799; EC 2.5.1.18]
- 105082842: sulfotransferase 1A1 [K01014; EC 2.8.2.1]
- EPHX1 (105083879): epoxide hydrolase 1 [K01253; EC 3.3.2.9]
- HPGDS (105067880): hematopoietic prostaglandin D synthase [K04097; EC 5.3.99.2, 2.5.1.18]
- CYP1A1 (105069192): cytochrome P450 1A1 [K07408; EC 1.14.14.1]
- CYP1A2 (105069191): cytochrome P450 1A2 [K07409; EC 1.14.14.1]
- CYP1B1 (105078974): cytochrome P450 1B1 [K07410; EC 1.14.14.1]
- 105081748: cytochrome P450 2C23-like [K07413; EC 1.14.14.1]
- 105081809: LOW QUALITY PROTEIN: cytochrome P450 2C21-like [K07413; EC 1.14.14.1]
- 105081810: cytochrome P450 2C19-like [K07413; EC 1.14.14.1]
- 105081811: cytochrome P450 2C19-like [K07413; EC 1.14.14.1]
- 105081813: cytochrome P450 2C18 isoform X1 [K07413; EC 1.14.14.1]
- CYP2E1 (105067428): cytochrome P450 2E1 [K07415; EC 1.14.14.-]
- 105077048: cytochrome P450 3A29-like [K07424; EC 1.14.14.1]
- 105077059: cytochrome P450 3A12-like [K07424; EC 1.14.14.1]
- 105077600: cytochrome P450 3A29-like [K07424; EC 1.14.14.1]
- SULT2A1 (105062573): bile salt sulfotransferase [K11822; EC 2.8.2.14]
- PTGS2 (105083396): prostaglandin G/H synthase 2 [K11987; EC 1.14.99.1]
- GSTK1 (105069712): glutathione S-transferase kappa 1 [K13299; EC 2.5.1.18]
- HSD11B1 (105064506): LOW QUALITY PROTEIN: corticosteroid 11-beta-dehydrogenase isozyme 1 [K15680; EC 1.1.1.146]
- HSD11B1L (105078239): hydroxysteroid 11-beta-dehydrogenase 1-like protein isoform X1 [K15680; EC 1.1.1.146]
- 105070345: glutathione S-transferase P-like [K23790; EC 2.5.1.18]
- 105070346: glutathione S-transferase P [K23790; EC 2.5.1.18]
